MapMan bin: RNA processing > RNA modification > dihydrouridylation > tRNA dihydrouridine synthase
Species: Asparagus officinalis
Database: MapMan bin assignment (PLAZA 5.0)
Identifier: 16.5.4.1
Parent bin: RNA processing > RNA modification > dihydrouridylation

Genes assigned to this bin (4):
evm.TU.AsparagusV1_01.1152.V1.1, evm.TU.AsparagusV1_03.3191.V1.1, evm.TU.AsparagusV1_04.1030.V1.1, evm.TU.AsparagusV1_04.1652.V1.1
